# Arginine biosynthesis - Macrococcus brunensis
KEGG pathway mbru00220
Organism: Macrococcus brunensis (Prokaryotes > Bacteria > Bacilli > Macrococcus)
The steps and any description are KEGG's general ones. This genome's genes are matched to them by orthology.
Class: Metabolism > Amino acid metabolism

Reactions
  Ammonia => L-Glutamine. ATP + L-Glutamate + Ammonia <=> ADP + Orthophosphate + L-Glutamine (R00253, EC 6.3.1.2). Catalysed by glutamine synthetase: glnA (MGG13_05485).
  L-Glutamine => Carbamoyl phosphate. 2 ATP + L-Glutamine + HCO3- + H2O <=> 2 ADP + Orthophosphate + L-Glutamate + Carbamoyl phosphate (R00575, EC 6.3.5.5). Catalysed by carbamoyl-phosphate synthase large subunit: carB (MGG13_04655); carbamoyl-phosphate synthase small subunit: MGG13_04650.
  L-Arginine => L-Ornithine + Urea. L-Arginine + H2O <=> L-Ornithine + Urea (R00551, EC 3.5.3.1). Catalysed by arginase: rocF (MGG13_02325).
  L-Glutamate <=> Ammonia. L-Glutamate + NAD+ + H2O <=> 2-Oxoglutarate + Ammonia + NADH + H+ (R00243, EC 1.4.1.2). Catalysed by glutamate dehydrogenase: MGG13_03675.
  L-Arginine <=> L-Citrulline. 2 L-Arginine + 3 Reduced flavodoxin + 4 Oxygen <=> 2 L-Citrulline + 2 Nitric oxide + 3 Oxidized flavodoxin + 4 H2O (R11711, EC 1.14.14.47). Catalysed by nitric-oxide synthase, bacterial: MGG13_09255.
  L-Glutamine => Ammonia. L-Glutamine + H2O <=> L-Glutamate + Ammonia (R00256, EC 3.5.1.2, 6.3.5.5). Catalysed by carbamoyl-phosphate synthase large subunit: carB; carbamoyl-phosphate synthase small subunit: MGG13_04650; phosphoribosylformylglycinamidine synthase subunit PurQ / glutaminase: purQ (MGG13_04195).
  2-Oxoglutarate => L-Glutamate. L-Aspartate + 2-Oxoglutarate <=> Oxaloacetate + L-Glutamate (R00355, EC 2.6.1.1). Catalysed by aspartate aminotransferase: MGG13_06370.
